Trehalose biosynthesis in Streptomyces pactum

Class: Glycan biosynthesis. Proteins placed by automatic annotation (unreviewed entries).

Member: trehalose-phosphatase (EC 3.1.3.12). Genes: B1H29_20630 (A0A1S6JB84)
  alpha,alpha-trehalose 6-phosphate + H2O = alpha,alpha-trehalose + phosphate [RHEA:23420]
Other members. Genes: B1H29_08315 (A0A1S6J577)
